Acetyl-CoA biosynthesis in Vreelandella populi

Class: Metabolic intermediate biosynthesis. Proteins placed by automatic annotation (unreviewed entries).

Sub-pathway: acetyl-CoA from acetate
Step 1 of 2: acetate kinase (EC 2.7.2.1). Genes: ackA (ELY37_10075, A0A3S0YCE8)
  acetate + ATP = acetyl phosphate + ADP [RHEA:11352]

Not placed at a step:
Other members. Genes: ELY37_10080 (A0A3S0WN69)
